Exchange and demand reactions in Glaciecola punicea ACAM 611
Subsystem of EMBL GEMs Glaciecola punicea ACAM 611, a genome-scale metabolic model of Glaciecola punicea ACAM 611. It holds 146 reactions.

Boundary reactions, extracellular space, both ways: D-Glucose; H2O; H+; Bicarbonate; 2-Phosphoglycolate; L-Leucine; 3 Hydroxyphenylacetic acid; 4-Hydroxybenzaldehyde; L-Alanine; Chloride; 5-Methylthio-D-ribose; 4-Aminobutanoate; Acetaldehyde; N-Acetyl-D-galactosamine 1-phosphate; N-Acetyl-D-glucosamine 1-phosphate; Acetate; Choline; Phosphate; Adenosine; Inosine; Ammonium; L-Malate; L-Asparagine; D-Alanine; L-Glutamine; Glycine; AMP; Maltose; Amylose (n=300 repeat units, alpha-1,4-glc); N-Acetyl-D-glucosamine(anhydrous)N-Acetylmuramic acid; D Arabinose; Fe3+; Potassium; L-Proline; Methanol; Butanesulfonate; Butyrate (n-C4:0); Benzyl alcohol; Benzoate; Calcium; Catechol; Citrate; Magnesium; Mn2+; Co2+; Zinc; Succinate; Formate; Cold adapted KDO(2)-lipid (A); Oxalate; CMP; CO2; Cu2+; O2; L-Glutamate; Cytidine; Deoxyadenosine; Deoxyinosine; DAMP; Decanoate (n-C10:0); DCMP; Deoxycytidine; DGMP; Deoxyguanosine; DIMP; D-Serine; DTMP; DUMP; Deoxyuridine; Ethanolamine; Ethanol; H2; Fe2+; Enterochelin; Fe-enterobactin; Ferrioxamine-G-fe; Ferrioxamine-G; D-Fructose; D-Glucose 1-phosphate; Sn-Glycero-3-phosphoethanolamine; Alpha-D-Galactose 1-phosphate; D-Galactose; Reduced glutathione; D-Gluconate; D-Glucarate; D-Glucuronate; Glycerol 3-phosphate; Glycine betaine; Glycogen (n=1500 repeat units) (glc alpha 1,4/6 glc); Glycerol; GMP; Oxidized glutathione; Hydrogen peroxide; Guanine; Hydrogen sulfide; Hypoxanthine; Isobutyrate; L-Isoleucine; IMP; Myo-Inositol; KDO(2)-lipid IV(A); Lactose; KDO(2)-lipid (A); L-Lactate; Laminaribiose; Laminarin (n=30 repeat units, beta -1,3 glc); Maltoheptaose; D-Mannose; Melibiose; Molybdate; Undecaprenyl diphosphate; NMN; Nitrite; N Ribosylnicotinamide C11H15N2O5; Nitrate; Uridine; Undecaprenyl diphosphate galactose-rhamnose-mannose-abequose-acetyl; Octanoate (n-C8:0); (R)-Pantothenate; Propionate (n-C3:0); 1-Propanol; L-Prolinylglycine; Pyruvate; UDPglucose; Sulfate; L-Valine; Spermidine; UDPgalactose; Sulfur; Thymidine; Trimethylamine; Trimethylamine N-oxide; Toluene; UDP-N-acetyl-D-glucosamine; Undecaprenyl phosphate; UDP-N-acetyl-D-galactosamine; UDP-D-glucuronate; Xanthosine 5'-phosphate.

Boundary reactions, cytosol, leaves the system: 2-Octaprenyl-6-hydroxyphenol; P-Cresol; 4-Hydroxy-benzyl alcohol; 5'-deoxyribose; Bis-molybdopterin guanine dinucleotide; Heme O; Lipoate (protein bound); Siroheme.